# Nutrient uptake > nitrogen assimilation > ammonium assimilation > glutamate synthase activities > NADH-dependent glutamate synthase (NADH-GOGAT)

Organism: Oryza sativa Kitaake
Source: MapMan bin assignment (PLAZA 5.0)

Genes assigned to this bin (2):
- OsKitaake05g256800
- OsKitaake01g280700

Identifier: 25.1.4.2.2
Parent bin: Nutrient uptake > nitrogen assimilation > ammonium assimilation > glutamate synthase activities
